Pathway: Fatty acid biosynthesis - Pseudomonas poae
KEGG pathway ppz00061
Organism: Pseudomonas poae (Prokaryotes > Bacteria > other Gammaproteobacteria > Pseudomonas)
Derived from the reference map by orthology, which does not show that the pathway is active here.
Class: Metabolism > Lipid metabolism

Fatty acid biosynthesis, elongation (module M00083, complete in this genome)
(1) Acetyl-[acyl-carrier protein] + Malonyl-[acyl-carrier protein] => Acetoacetyl-[acp]. Acetyl-[acyl-carrier protein] + Malonyl-[acyl-carrier protein] <=> Acetoacetyl-[acp] + CO2 + Acyl-carrier protein (R04355, EC 2.3.1.179, 2.3.1.41). Catalysed by 3-oxoacyl-[acyl-carrier-protein] synthase I: H045_05380, H045_22990; 3-oxoacyl-[acyl-carrier-protein] synthase II: H045_14585, H045_22975.
(2) Acetoacetyl-[acp] <=> (3R)-3-Hydroxybutanoyl-[acyl-carrier protein]. (3R)-3-Hydroxybutanoyl-[acyl-carrier protein] + NADP+ <=> Acetoacetyl-[acp] + NADPH + H+ (R04533, EC 1.1.1.100). Catalysed by 3-oxoacyl-[acyl-carrier protein] reductase: H045_02315, H045_02320, H045_07900, H045_08855, fabG (H045_10190), fabG (H045_14595), fabG (H045_22980), fabG (H045_23965).
(3) (3R)-3-Hydroxybutanoyl-[acyl-carrier protein] <=> But-2-enoyl-[acyl-carrier protein]. (3R)-3-Hydroxybutanoyl-[acyl-carrier protein] <=> But-2-enoyl-[acyl-carrier protein] + H2O (R04428, EC 4.2.1.59). Catalysed by 3-hydroxyacyl-[acyl-carrier protein] dehydratase / trans-2-decenoyl-[acyl-carrier protein] isomerase: H045_05385; 3-hydroxyacyl-[acyl-carrier-protein] dehydratase: fabZ (H045_03215).
(4) But-2-enoyl-[acyl-carrier protein] <=> Butyryl-[acp]. Butyryl-[acp] + NAD+ <=> But-2-enoyl-[acyl-carrier protein] + NADH + H+ (R04429, EC 1.3.1.9). Catalysed by enoyl-[acyl-carrier protein] reductase / trans-2-enoyl-CoA reductase (NAD+): H045_04515.
(5) Butyryl-[acp] + Malonyl-[acyl-carrier protein] => 3-Oxohexanoyl-[acp]. Butyryl-[acp] + Malonyl-[acyl-carrier protein] <=> 3-Oxohexanoyl-[acp] + CO2 + Acyl-carrier protein (R04952, EC 2.3.1.179, 2.3.1.41). Catalysed by 3-oxoacyl-[acyl-carrier-protein] synthase I: H045_05380, H045_22990; 3-oxoacyl-[acyl-carrier-protein] synthase II: H045_14585, H045_22975.
(6) 3-Oxohexanoyl-[acp] <=> (3R)-3-Hydroxyhexanoyl-[acyl-carrier protein]. (3R)-3-Hydroxyhexanoyl-[acyl-carrier protein] + NADP+ <=> 3-Oxohexanoyl-[acp] + NADPH + H+ (R04953, EC 1.1.1.100). Catalysed by 3-oxoacyl-[acyl-carrier protein] reductase: H045_02315, H045_02320, H045_07900, H045_08855, fabG.
(7) (3R)-3-Hydroxyhexanoyl-[acyl-carrier protein] <=> trans-Hex-2-enoyl-[acp]. (3R)-3-Hydroxyhexanoyl-[acyl-carrier protein] <=> trans-Hex-2-enoyl-[acp] + H2O (R04954, EC 4.2.1.59). Catalysed by 3-hydroxyacyl-[acyl-carrier protein] dehydratase / trans-2-decenoyl-[acyl-carrier protein] isomerase: H045_05385; 3-hydroxyacyl-[acyl-carrier-protein] dehydratase: fabZ.
(8) trans-Hex-2-enoyl-[acp] <=> Hexanoyl-[acp]. Hexanoyl-[acp] + NAD+ <=> trans-Hex-2-enoyl-[acp] + NADH + H+ (R04955, EC 1.3.1.9). Catalysed by enoyl-[acyl-carrier protein] reductase / trans-2-enoyl-CoA reductase (NAD+): H045_04515.
(9) Hexanoyl-[acp] + Malonyl-[acyl-carrier protein] => 3-Oxooctanoyl-[acp]. Hexanoyl-[acp] + Malonyl-[acyl-carrier protein] <=> 3-Oxooctanoyl-[acp] + CO2 + Acyl-carrier protein (R04957, EC 2.3.1.179, 2.3.1.41). Catalysed by 3-oxoacyl-[acyl-carrier-protein] synthase I: H045_05380, H045_22990; 3-oxoacyl-[acyl-carrier-protein] synthase II: H045_14585, H045_22975.
(10) 3-Oxooctanoyl-[acp] <=> (3R)-3-Hydroxyoctanoyl-[acyl-carrier protein]. (3R)-3-Hydroxyoctanoyl-[acyl-carrier protein] + NADP+ <=> 3-Oxooctanoyl-[acp] + NADPH + H+ (R04536, EC 1.1.1.100). Catalysed by 3-oxoacyl-[acyl-carrier protein] reductase: H045_02315, H045_02320, H045_07900, H045_08855, fabG.
(11) (3R)-3-Hydroxyoctanoyl-[acyl-carrier protein] <=> trans-Oct-2-enoyl-[acp]. (3R)-3-Hydroxyoctanoyl-[acyl-carrier protein] <=> trans-Oct-2-enoyl-[acp] + H2O (R04537, EC 4.2.1.59). Catalysed by 3-hydroxyacyl-[acyl-carrier protein] dehydratase / trans-2-decenoyl-[acyl-carrier protein] isomerase: H045_05385; 3-hydroxyacyl-[acyl-carrier-protein] dehydratase: fabZ.
(12) trans-Oct-2-enoyl-[acp] <=> Octanoyl-[acp]. Octanoyl-[acp] + NAD+ <=> trans-Oct-2-enoyl-[acp] + NADH + H+ (R04958, EC 1.3.1.9). Catalysed by enoyl-[acyl-carrier protein] reductase / trans-2-enoyl-CoA reductase (NAD+): H045_04515.
(13) Octanoyl-[acp] + Malonyl-[acyl-carrier protein] => 3-Oxodecanoyl-[acp]. Octanoyl-[acp] + Malonyl-[acyl-carrier protein] <=> 3-Oxodecanoyl-[acp] + CO2 + Acyl-carrier protein (R04960, EC 2.3.1.179, 2.3.1.41). Catalysed by 3-oxoacyl-[acyl-carrier-protein] synthase I: H045_05380, H045_22990; 3-oxoacyl-[acyl-carrier-protein] synthase II: H045_14585, H045_22975.
(14) 3-Oxodecanoyl-[acp] <=> (3R)-3-Hydroxydecanoyl-[acyl-carrier protein]. (3R)-3-Hydroxydecanoyl-[acyl-carrier protein] + NADP+ <=> 3-Oxodecanoyl-[acp] + NADPH (R04534, EC 1.1.1.100). Catalysed by 3-oxoacyl-[acyl-carrier protein] reductase: H045_02315, H045_02320, H045_07900, H045_08855, fabG.
(15) (3R)-3-Hydroxydecanoyl-[acyl-carrier protein] <=> trans-Dec-2-enoyl-[acp]. (3R)-3-Hydroxydecanoyl-[acyl-carrier protein] <=> trans-Dec-2-enoyl-[acp] + H2O (R04535, EC 4.2.1.59). Catalysed by 3-hydroxyacyl-[acyl-carrier protein] dehydratase / trans-2-decenoyl-[acyl-carrier protein] isomerase: H045_05385; 3-hydroxyacyl-[acyl-carrier-protein] dehydratase: fabZ.
(16) trans-Dec-2-enoyl-[acp] <=> Decanoyl-[acp]. Decanoyl-[acp] + NAD+ <=> trans-Dec-2-enoyl-[acp] + NADH + H+ (R04961, EC 1.3.1.9). Catalysed by enoyl-[acyl-carrier protein] reductase / trans-2-enoyl-CoA reductase (NAD+): H045_04515.
(17) Decanoyl-[acp] + Malonyl-[acyl-carrier protein] => 3-Oxododecanoyl-[acp]. Decanoyl-[acp] + Malonyl-[acyl-carrier protein] <=> 3-Oxododecanoyl-[acp] + CO2 + Acyl-carrier protein (R04963, EC 2.3.1.179, 2.3.1.41). Catalysed by 3-oxoacyl-[acyl-carrier-protein] synthase I: H045_05380, H045_22990; 3-oxoacyl-[acyl-carrier-protein] synthase II: H045_14585, H045_22975.
(18) 3-Oxododecanoyl-[acp] <=> (3R)-3-Hydroxydodecanoyl-[acyl-carrier protein]. (3R)-3-Hydroxydodecanoyl-[acyl-carrier protein] + NADP+ <=> 3-Oxododecanoyl-[acp] + NADPH + H+ (R04964, EC 1.1.1.100). Catalysed by 3-oxoacyl-[acyl-carrier protein] reductase: H045_02315, H045_02320, H045_07900, H045_08855, fabG.
(19) (3R)-3-Hydroxydodecanoyl-[acyl-carrier protein] <=> trans-Dodec-2-enoyl-[acp]. (3R)-3-Hydroxydodecanoyl-[acyl-carrier protein] <=> trans-Dodec-2-enoyl-[acp] + H2O (R04965, EC 4.2.1.59). Catalysed by 3-hydroxyacyl-[acyl-carrier protein] dehydratase / trans-2-decenoyl-[acyl-carrier protein] isomerase: H045_05385; 3-hydroxyacyl-[acyl-carrier-protein] dehydratase: fabZ.
(20) trans-Dodec-2-enoyl-[acp] <=> Dodecanoyl-[acyl-carrier protein]. Dodecanoyl-[acyl-carrier protein] + NAD+ <=> trans-Dodec-2-enoyl-[acp] + NADH + H+ (R04724, EC 1.3.1.9). Catalysed by enoyl-[acyl-carrier protein] reductase / trans-2-enoyl-CoA reductase (NAD+): H045_04515.
(21) Dodecanoyl-[acyl-carrier protein] + Malonyl-[acyl-carrier protein] => 3-Oxotetradecanoyl-[acp]. Dodecanoyl-[acyl-carrier protein] + Malonyl-[acyl-carrier protein] <=> 3-Oxotetradecanoyl-[acp] + CO2 + Acyl-carrier protein (R04726, EC 2.3.1.179, 2.3.1.41). Catalysed by 3-oxoacyl-[acyl-carrier-protein] synthase I: H045_05380, H045_22990; 3-oxoacyl-[acyl-carrier-protein] synthase II: H045_14585, H045_22975.
(22) 3-Oxotetradecanoyl-[acp] <=> (3R)-3-Hydroxytetradecanoyl-[acyl-carrier protein]. (3R)-3-Hydroxytetradecanoyl-[acyl-carrier protein] + NADP+ <=> 3-Oxotetradecanoyl-[acp] + NADPH + H+ (R04566, EC 1.1.1.100). Catalysed by 3-oxoacyl-[acyl-carrier protein] reductase: H045_02315, H045_02320, H045_07900, H045_08855, fabG.
(23) (3R)-3-Hydroxytetradecanoyl-[acyl-carrier protein] <=> trans-Tetradec-2-enoyl-[acp]. (3R)-3-Hydroxytetradecanoyl-[acyl-carrier protein] <=> trans-Tetradec-2-enoyl-[acp] + H2O (R04568, EC 4.2.1.59). Catalysed by 3-hydroxyacyl-[acyl-carrier protein] dehydratase / trans-2-decenoyl-[acyl-carrier protein] isomerase: H045_05385; 3-hydroxyacyl-[acyl-carrier-protein] dehydratase: fabZ.
(24) trans-Tetradec-2-enoyl-[acp] <=> Tetradecanoyl-[acp]. Tetradecanoyl-[acp] + NAD+ <=> trans-Tetradec-2-enoyl-[acp] + NADH + H+ (R04966, EC 1.3.1.9). Catalysed by enoyl-[acyl-carrier protein] reductase / trans-2-enoyl-CoA reductase (NAD+): H045_04515.
(25) Tetradecanoyl-[acp] + Malonyl-[acyl-carrier protein] => 3-Oxohexadecanoyl-[acp]. Tetradecanoyl-[acp] + Malonyl-[acyl-carrier protein] <=> 3-Oxohexadecanoyl-[acp] + CO2 + Acyl-carrier protein (R04968, EC 2.3.1.179, 2.3.1.41). Catalysed by 3-oxoacyl-[acyl-carrier-protein] synthase I: H045_05380, H045_22990; 3-oxoacyl-[acyl-carrier-protein] synthase II: H045_14585, H045_22975.
(26) 3-Oxohexadecanoyl-[acp] <=> (3R)-3-Hydroxypalmitoyl-[acyl-carrier protein]. (3R)-3-Hydroxypalmitoyl-[acyl-carrier protein] + NADP+ <=> 3-Oxohexadecanoyl-[acp] + NADPH + H+ (R04543, EC 1.1.1.100). Catalysed by 3-oxoacyl-[acyl-carrier protein] reductase: H045_02315, H045_02320, H045_07900, H045_08855, fabG.
(27) (3R)-3-Hydroxypalmitoyl-[acyl-carrier protein] <=> trans-Hexadec-2-enoyl-[acp]. (3R)-3-Hydroxypalmitoyl-[acyl-carrier protein] <=> trans-Hexadec-2-enoyl-[acp] + H2O (R04544, EC 4.2.1.59). Catalysed by 3-hydroxyacyl-[acyl-carrier protein] dehydratase / trans-2-decenoyl-[acyl-carrier protein] isomerase: H045_05385; 3-hydroxyacyl-[acyl-carrier-protein] dehydratase: fabZ.
(28) trans-Hexadec-2-enoyl-[acp] <=> Hexadecanoyl-[acp]. Hexadecanoyl-[acp] + NAD+ <=> trans-Hexadec-2-enoyl-[acp] + NADH + H+ (R04969, EC 1.3.1.9). Catalysed by enoyl-[acyl-carrier protein] reductase / trans-2-enoyl-CoA reductase (NAD+): H045_04515.

Fatty acid biosynthesis, initiation (module M00082, complete in this genome)
(1) Acetyl-CoA <=> Malonyl-CoA. ATP + Acetyl-CoA + HCO3- <=> ADP + Orthophosphate + Malonyl-CoA (R00742, EC 6.4.1.2). Catalysed by acetyl-CoA carboxylase, biotin carboxylase subunit: H045_23870; acetyl-CoA carboxylase carboxyl transferase subunit alpha: H045_03240; acetyl-CoA carboxylase carboxyl transferase subunit beta: H045_12170; acetyl-CoA carboxylase biotin carboxyl carrier protein: H045_23875; acetyl-CoA/propionyl-CoA/long-chain acyl-CoA carboxylase, biotin carboxylase, biotin carboxyl carrier protein: H045_17045.
(2) Malonyl-CoA => Malonyl-[acyl-carrier protein]. Malonyl-CoA + Acyl-carrier protein <=> CoA + Malonyl-[acyl-carrier protein] (R01626, EC 2.3.1.39). Catalysed by [acyl-carrier-protein] S-malonyltransferase: H045_14600.
(3) From the substrate of step 1: Acetyl-CoA => Acetyl-[acyl-carrier protein]. Reaction R01624. No gene is listed for this step.
(4) Acetyl-[acyl-carrier protein] + Malonyl-[acyl-carrier protein] => Acetoacetyl-[acp]. Reaction R04355 (H045_05380, H045_22990, H045_14585, H045_22975), as in step 1 of module M00083.
* Alternative to steps 3-4: Acetyl-CoA + Malonyl-[acyl-carrier protein] => Acetoacetyl-[acp]. Acetyl-CoA + Malonyl-[acyl-carrier protein] <=> Acetoacetyl-[acp] + CoA + CO2 (R10707, EC 2.3.1.180). Catalysed by 3-oxoacyl-[acyl-carrier-protein] synthase III: H045_13170.

Further reactions
* Hexadecanoic acid => Palmitoyl-CoA. ATP + Hexadecanoic acid + CoA <=> AMP + Palmitoyl-CoA + Diphosphate (R01280, EC 6.2.1.3). Catalysed by long-chain-fatty-acid---CoA ligase: H045_10175, H045_15090, H045_15095.
* Acyl-[acyl-carrier protein] + Malonyl-[acyl-carrier protein] => 3-Oxoacyl-[acyl-carrier protein]. Acyl-[acyl-carrier protein] + Malonyl-[acyl-carrier protein] <=> 3-Oxoacyl-[acyl-carrier protein] + CO2 + Acyl-carrier protein (R02768, EC 2.3.1.179, 2.3.1.41). Catalysed by 3-oxoacyl-[acyl-carrier-protein] synthase I: H045_05380, H045_22990; 3-oxoacyl-[acyl-carrier-protein] synthase II: H045_14585, H045_22975.
* 3-Oxoacyl-[acyl-carrier protein] <=> (3R)-3-Hydroxyacyl-[acyl-carrier protein]. (3R)-3-Hydroxyacyl-[acyl-carrier protein] + NADP+ <=> 3-Oxoacyl-[acyl-carrier protein] + NADPH + H+ (R02767, EC 1.1.1.100). Catalysed by 3-oxoacyl-[acyl-carrier protein] reductase: H045_02315, H045_02320, H045_07900, H045_08855, fabG.
* (3R)-3-Hydroxyacyl-[acyl-carrier protein] <=> trans-2,3-Dehydroacyl-[acyl-carrier protein]. (3R)-3-Hydroxyacyl-[acyl-carrier protein] <=> trans-2,3-Dehydroacyl-[acyl-carrier protein] + H2O (R10208, EC 4.2.1.59). Catalysed by 3-hydroxyacyl-[acyl-carrier protein] dehydratase / trans-2-decenoyl-[acyl-carrier protein] isomerase: H045_05385; 3-hydroxyacyl-[acyl-carrier-protein] dehydratase: fabZ.
* trans-2,3-Dehydroacyl-[acyl-carrier protein] <=> Acyl-[acyl-carrier protein]. Acyl-[acyl-carrier protein] + NAD+ <=> trans-2,3-Dehydroacyl-[acyl-carrier protein] + NADH + H+ (R01403, EC 1.3.1.9). Catalysed by enoyl-[acyl-carrier protein] reductase / trans-2-enoyl-CoA reductase (NAD+): H045_04515.
* Hexadecanoyl-[acp] + Malonyl-[acyl-carrier protein] => 3-Oxostearoyl-[acp]. Hexadecanoyl-[acp] + Malonyl-[acyl-carrier protein] <=> 3-Oxostearoyl-[acp] + Acyl-carrier protein + CO2 (R07762, EC 2.3.1.179, 2.3.1.41). Catalysed by 3-oxoacyl-[acyl-carrier-protein] synthase I: H045_05380, H045_22990; 3-oxoacyl-[acyl-carrier-protein] synthase II: H045_14585, H045_22975.
* 3-Oxostearoyl-[acp] <=> (3R)-3-Hydroxyoctadecanoyl-[acyl-carrier protein]. 3-Oxostearoyl-[acp] + NADPH + H+ <=> (3R)-3-Hydroxyoctadecanoyl-[acyl-carrier protein] + NADP+ (R07763, EC 1.1.1.100). Catalysed by 3-oxoacyl-[acyl-carrier protein] reductase: H045_02315, H045_02320, H045_07900, H045_08855, fabG.
* (3R)-3-Hydroxyoctadecanoyl-[acyl-carrier protein] <=> (2E)-Octadecenoyl-[acp]. (3R)-3-Hydroxyoctadecanoyl-[acyl-carrier protein] <=> (2E)-Octadecenoyl-[acp] + H2O (R07764, EC 2.3.1.-, 4.2.1.-). Catalysed by 3-hydroxyacyl-[acyl-carrier-protein] dehydratase: fabZ.
* trans-Dec-2-enoyl-[acp] <=> cis-Dec-3-enoyl-[acp] (R07639, EC 5.3.3.14). Catalysed by 3-hydroxyacyl-[acyl-carrier protein] dehydratase / trans-2-decenoyl-[acyl-carrier protein] isomerase: H045_05385.
* Long-chain fatty acid => Long-chain acyl-CoA. ATP + Long-chain fatty acid + CoA <=> AMP + Diphosphate + Long-chain acyl-CoA (R00390, EC 6.2.1.3). Catalysed by long-chain-fatty-acid---CoA ligase: H045_10175, H045_15090, H045_15095.

Other genes on the map
* acpP (H045_14590): acyl carrier protein [K02078]
* H045_23050: acyl carrier protein [K02078]
* H045_23055: acyl carrier protein [K02078]

Modules complete in this genome
* beta-Oxidation, acyl-CoA synthesis (M00086)
* Fatty acid biosynthesis, initiation (M00082)
* Fatty acid biosynthesis, elongation (M00083)
